Organism: Rhizobium esperanzae. Proteins placed by automatic annotation (unreviewed entries).

Sub-pathway: sn-glycerol 3-phosphate from glycerol
Step 1 of 1: glycerol kinase (EC 2.7.1.30). Genes: glpK (GGE15_006856, A0A7W6USL7), glpK (GGE15_002533, A0A7W6XX27)
  glycerol + ATP = sn-glycerol 3-phosphate + ADP + H(+) [RHEA:21644]

Pathway: glycerol degradation via glycerol kinase pathway (polyol metabolism) in Rhizobium esperanzae.
